L-histidine biosynthesis in Micromonospora matsumotoense

Class: Amino-acid biosynthesis. Proteins placed by automatic annotation (unreviewed entries).

Sub-pathway: L-histidine from 5-phospho-alpha-D-ribose 1-diphosphate
Step 1 of 9: ATP phosphoribosyltransferase (EC 2.4.2.17). Genes: hisG (GA0070216_12543, A0A1C5ASA5)
  1-(5-phospho-beta-D-ribosyl)-ATP + diphosphate = 5-phospho-alpha-D-ribose 1-diphosphate + ATP [RHEA:18473]
Step 2 of 9: phosphoribosyl-ATP diphosphatase (EC 3.6.1.31). Genes: hisE (GA0070216_12542, A0A1C5AS59)
  1-(5-phospho-beta-D-ribosyl)-ATP + H2O = 1-(5-phospho-beta-D-ribosyl)-5'-AMP + diphosphate + H(+) [RHEA:22828]
Step 3 of 9: phosphoribosyl-AMP cyclohydrolase (EC 3.5.4.19); phosphoribosyl-ATP diphosphatase (EC 3.6.1.31). Genes: hisI (GA0070216_101286, A0A1C4U6D6)
  1-(5-phospho-beta-D-ribosyl)-5'-AMP + H2O = 1-(5-phospho-beta-D-ribosyl)-5-[(5-phospho-beta-D-ribosylamino)methylideneamino]imidazole-4-carboxamide [RHEA:20049]
  1-(5-phospho-beta-D-ribosyl)-ATP + H2O = 1-(5-phospho-beta-D-ribosyl)-5'-AMP + diphosphate + H(+) [RHEA:22828]
Step 4 of 9: 1-(5-phosphoribosyl)-5-[(5-phosphoribosylamino)methylideneamino]imidazole-4-carboxamide isomerase (EC 5.3.1.16). Genes: hisA (GA0070216_101307, A0A1C4U7L6)
  1-(5-phospho-beta-D-ribosyl)-5-[(5-phospho-beta-D-ribosylamino)methylideneamino]imidazole-4-carboxamide = 5-[(5-phospho-1-deoxy-D-ribulos-1-ylimino)methylamino]-1-(5-phospho-beta-D-ribosyl)imidazole-4-carboxamide [RHEA:15469]
Step 5 of 9: imidazole glycerol-phosphate synthase (EC 4.3.2.10). Genes: hisF (GA0070216_101302, A0A1C4U7B4)
  5-[(5-phospho-1-deoxy-D-ribulos-1-ylimino)methylamino]-1-(5-phospho-beta-D-ribosyl)imidazole-4-carboxamide + L-glutamine = D-erythro-1-(imidazol-4-yl)glycerol 3-phosphate + 5-amino-1-(5-phospho-beta-D-ribosyl)imidazole-4-carboxamide + L-glutamate + H(+) [RHEA:24793]
Step 5 of 9: imidazole glycerol-phosphate synthase (EC 4.3.2.10); glutaminase (EC 3.5.1.2). Genes: hisH (GA0070216_101309, A0A1C4U7U0)
  5-[(5-phospho-1-deoxy-D-ribulos-1-ylimino)methylamino]-1-(5-phospho-beta-D-ribosyl)imidazole-4-carboxamide + L-glutamine = D-erythro-1-(imidazol-4-yl)glycerol 3-phosphate + 5-amino-1-(5-phospho-beta-D-ribosyl)imidazole-4-carboxamide + L-glutamate + H(+) [RHEA:24793]
  L-glutamine + H2O = L-glutamate + NH4(+) [RHEA:15889]
Step 6 of 9: imidazoleglycerol-phosphate dehydratase (EC 4.2.1.19). Genes: hisB (GA0070216_101311, A0A1C4U7N6)
  D-erythro-1-(imidazol-4-yl)glycerol 3-phosphate = 3-(imidazol-4-yl)-2-oxopropyl phosphate + H2O [RHEA:11040]
Step 7 of 9: histidinol-phosphate transaminase (EC 2.6.1.9). Genes: hisC (GA0070216_101312, A0A1C4U7L8)
  L-histidinol phosphate + 2-oxoglutarate = 3-(imidazol-4-yl)-2-oxopropyl phosphate + L-glutamate [RHEA:23744]
Step 9 of 9: histidinol dehydrogenase (EC 1.1.1.23). Genes: hisD (GA0070216_101313, A0A1C4U7W9)
  L-histidinol + 2 NAD(+) + H2O = L-histidine + 2 NADH + 3 H(+) [RHEA:20641]
